Glycerophospholipid metabolism in Neisseria dumasiana
Subsystem of 1931275.8 (emmamglass/ProbioticsAndWomensHealth), a genome-scale metabolic model of Neisseria dumasiana. It holds 21 reactions and 17 genes.
The model file names no subsystems; reactions are grouped by the subsystem or pathway that their identifiers have in BiGG, VMH, KEGG or MetaCyc, so a group may be only a fragment of its pathway.
Identifiers like ppul:RO07_21795 are KEGG genes, often of other species, which seem to stand in for this genome's matching genes.

1. Phosphatidylcholine phosphatidohydrolase (rxn05963_c), EC 3.1.4.4
   Lecithin + H2O <-> Choline + H+ + 1,2-diacyl-sn-glycerol 3-phosphate  (cytosol)
   Genes: ppul:RO07_21795 or sur:STAUR_1157

2. CTP:phosphatidate cytidyltransferase (rxn06043_c), EC 2.7.7.41
   1,2-diacyl-sn-glycerol 3-phosphate + CTP <-> PPi + CDP-diacylglycerol  (cytosol)
   Genes: nzo:SAMEA4504057_0493

3. Cdp-Diacylglycerol:Phosphatidylglycerol 3-Phosphatidyltransferase (rxn06081_c), EC 2.7.8.-
   CDP-diacylglycerol + Phosphatidylglycerol <-> Cardiolipin + CMP + H+  (cytosol)
   Genes: nzo:SAMEA4504057_0750

4. cardiolipin synthase (rxn07267_c), EC 2.7.8.-
   2 Phosphatidylglycerol <-> Cardiolipin + Glycerol  (cytosol)
   Genes: aql:BXU06_07455 or nzo:SAMEA4504057_1180 or xph:XppCFBP6546_13635

5. Phosphatidylethanolamine phosphatidohydrolase (rxn06086_c), EC 3.1.4.4
   Phosphatidylethanolamine + H2O <-> H+ + Aminoethanol + 1,2-diacyl-sn-glycerol 3-phosphate  (cytosol)
   Genes: ppul:RO07_21795 or sur:STAUR_1157

6. Ethanolamine Ammonia-Lyase (Acetaldehyde-Forming) (rxn00539_c), EC 4.3.1.7
   Aminoethanol -> NH3 + Acetaldehyde  (cytosol)
   Genes: csq:CSCA_1624

7. Phsophatidyl-L-serine carboxy-lyase (rxn06090_c), EC 4.1.1.65
   H+ + ps_BS <-> CO2 + Phosphatidylethanolamine  (cytosol)
   Genes: nzo:SAMEA4504057_0873 or lbj:LBJ_1632 or lbl:LBL_1850 or lst:LSS_02669

8. Phosphatidylethanolamine 2-acylhydrolase (rxn06088_c), EC 3.1.1.4
   H2O + Phosphatidylethanolamine <-> L-2-Lysophosphatidylethanolamine + Carboxylic acid + H+  (cytosol)
   Genes: nzo:SAMEA4504057_0745

9. L-2-Lysophosphatidylethanolamine aldehydohydrolase (rxn02450_c), EC 3.1.1.5
   L-1-Lysophosphatidylethanolamine + H2O <-> Glycerophosphoethanolamine + Carboxylic acid + H+  (cytosol)
   Genes: aym:YM304_37040

10. 1-Acyl-sn-glycero-3-phosphoethanolamine aldehydohydrolase (rxn06375_c), EC 3.1.1.5
   L-2-Lysophosphatidylethanolamine + H2O <-> Carboxylic acid + H+ + Glycerophosphoethanolamine  (cytosol)
   Genes: aym:YM304_37040

11. 2-Lysophosphatidylcholine Acylhydrolase (rxn15666_c), EC 3.1.1.5
   2-Lysolecithin + H2O <-> Carboxylic acid + H+ + Glycerophosphocholine  (cytosol)
   Genes: aym:YM304_37040

12. Phosphatidylserine 1-acylhydrolase (rxn06562_c), EC 3.1.1.32
   H2O + ps_BS <-> 2-Acyl-sn-glycero-3-phosphoserine + Carboxylic acid + H+  (cytosol)
   Genes: nzo:SAMEA4504057_0745

13. Phosphatidylethanolamine 1-acylhydrolase (rxn06089_c), EC 3.1.1.32
   H2O + Phosphatidylethanolamine <-> Carboxylic acid + H+ + L-1-Lysophosphatidylethanolamine  (cytosol)
   Genes: nzo:SAMEA4504057_0745

14. 2-Acyl-sn-glycero-3-phosphocholine acylhydrolase (rxn15365_c), EC 3.1.1.5
   3-Lysolecithin + H2O <-> Glycerophosphocholine + H+ + Fatty acid  (cytosol)
   Genes: aym:YM304_37040

15. Phosphatidylcholine 2-acylhydrolase (rxn15169_c), EC 3.1.1.4
   H2O + Lecithin <-> H+ + 2-Lysolecithin + Fatty acid  (cytosol)
   Genes: nzo:SAMEA4504057_0745

16. Phosphatidylcholine 1-acylhydrolase (rxn15170_c), EC 3.1.1.32
   H2O + Lecithin <-> H+ + 3-Lysolecithin + Fatty acid  (cytosol)
   Genes: nzo:SAMEA4504057_0745

17. Phosphatidylglycerophosphate phosphohydrolase (rxn06080_c), EC 3.1.3.27
   Phosphatidylglycerophosphate + H2O <-> Phosphate + Phosphatidylglycerol  (cytosol)
   Genes: nzo:SAMEA4504057_0686

18. Phosphatidylglycerol cholinephosphohydrolase (rxn06079_c), EC 3.1.4.3
   Phosphatidylglycerol + H2O <-> H+ + Glycerol-3-phosphate + 1,2-Diacyl-sn-glycerol  (cytosol)

19. RXN-6841 (rxn28327_c), EC 1.1.5.3, 1.1.99.5
   FAD + Glycerol-3-phosphate <-> Glycerone-phosphate + FADH2  (cytosol)
   Genes: nzo:SAMEA4504057_0084

20. 1.1.1.8-RXN (rxn37873_c), EC 1.1.1.94
   NAD + Glycerol-3-phosphate <-> NADH + H+ + Glycerone-phosphate  (cytosol)
   Genes: nzo:SAMEA4504057_0695

21. Glycerol-3-Phosphate Dehydrogenase (Nad(P)+)-(Nadp) (rxn31786_c), EC 1.1.1.94
   NADP + Glycerol-3-phosphate <-> NADPH + H+ + Glycerone-phosphate  (cytosol)
   Genes: nzo:SAMEA4504057_0695

Genes: nzo:SAMEA4504057_0084, nzo:SAMEA4504057_0493, ppul:RO07_21795, sur:STAUR_1157, nzo:SAMEA4504057_0873, lbj:LBJ_1632, lbl:LBL_1850, lst:LSS_02669, aql:BXU06_07455, nzo:SAMEA4504057_1180, xph:XppCFBP6546_13635, aym:YM304_37040, nzo:SAMEA4504057_0686, nzo:SAMEA4504057_0750, nzo:SAMEA4504057_0745, nzo:SAMEA4504057_0695, csq:CSCA_1624